Glycolysis in Blastochloris viridis ATCC 19567

Genome GCF_001402875.1 (Alphaproteobacteria); 10 of 18 orthologous groups present.

- Glk, Glucokinase (COG0837; EC 2.7.1.2): BVIR_RS13950 (WP_055038201.1, 324 aa)
  D-glucose + ATP = D-glucose 6-phosphate + ADP + H(+)
- Pgi, Glucose-6-phosphate isomerase (COG0166; EC 5.3.1.9): BVIR_RS13590 (WP_055038143.1, 439 aa)
  alpha-D-glucose 6-phosphate = beta-D-fructose 6-phosphate
- RbsK, 6-phosphofructokinase, ribokinase family (COG0524; EC 2.7.1.11): BVIR_RS01045 (WP_055036059.1, 332 aa), BVIR_RS02140 (WP_055036232.1, 309 aa), BVIR_RS13355 (WP_055038103.1, 305 aa)
  beta-D-fructose 6-phosphate + ATP = beta-D-fructose 1,6-bisphosphate + ADP + H(+)
- Fba, Fructose bisphosphate aldolase, class II (COG0191; EC 4.1.2.13): BVIR_RS02850 (WP_055036346.1, 360 aa)
  beta-D-fructose 1,6-bisphosphate = D-glyceraldehyde 3-phosphate + dihydroxyacetone phosphate
- TpiA, Triosephosphate isomerase (COG0149; EC 5.3.1.1): BVIR_RS07810 (WP_055037186.1, 251 aa)
  D-glyceraldehyde 3-phosphate = dihydroxyacetone phosphate
- GapA, Glyceraldehyde-3-phosphate dehydrogenase (COG0057; EC 1.2.1.12): BVIR_RS01170 (WP_055036081.1, 335 aa)
  D-glyceraldehyde 3-phosphate + phosphate + NAD(+) = (2R)-3-phospho-glyceroyl phosphate + NADH + H(+)
- Pgk, 3-phosphoglycerate kinase (COG0126; EC 2.7.2.3): BVIR_RS01165 (WP_055036080.1, 397 aa)
  (2R)-3-phosphoglycerate + ATP = (2R)-3-phospho-glyceroyl phosphate + ADP
- GpmA, Phosphoglycerate mutase, BPG-dependent (COG0588; EC 5.4.2.11): BVIR_RS14255 (WP_055038251.1, 207 aa)
  (2R)-2-phosphoglycerate = (2R)-3-phosphoglycerate
- Eno, Enolase (COG0148; EC 4.2.1.11): BVIR_RS09370 (WP_055037430.1, 427 aa)
  (2R)-2-phosphoglycerate = phosphoenolpyruvate + H2O
- PykF, Pyruvate kinase (COG0469; EC 2.7.1.40): BVIR_RS14670 (WP_055038313.1, 477 aa)
  pyruvate + ATP = phosphoenolpyruvate + ADP + H(+)
Not found in this genome: Hxk (COG5026), OxdD (COG2140), PfkA (COG0205), Pfk2 (COG4809), Fba1 (COG3588), FbaB (COG1830), GpmI (COG0696), ApgM (COG3635)
